MapMan bin: Solute transport > carrier-mediated transport > APC superfamily > aromatic amino acid transporter (HAAAP)
Species: Coffea canephora
Database: MapMan bin assignment (PLAZA 5.0)
Identifier: 24.2.3.8
Parent bin: Solute transport > carrier-mediated transport > APC superfamily

Genes assigned to this bin (3):
- Cc01_g07130
- Cc09_g02070
- Cc00_g19960
